One subsystem of Dekkera_bruxellensis (Yeast-Species-GEMs, originalModels), a genome-scale metabolic model of Brettanomyces bruxellensis: 42 reactions and 16 genes.

reaction | equation | compartment | EC | gene rule | PMID
2-oxo-4-methyl-3-carboxypentanoate decarboxylation | (2S)-2-isopropyl-3-oxosuccinate + H+ => 4-methyl-2-oxopentanoate + CO2 | cytoplasm | 2.6.1.42 | BAT2 | -
leucine transaminase | 2-oxoglutarate + L-leucine <=> 4-methyl-2-oxopentanoate + L-glutamate | cytoplasm | 2.6.1.42 | BAT2 | -
isoleucine transaminase | 2-oxoglutarate + L-isoleucine <=> (S)-3-methyl-2-oxopentanoate + L-glutamate | cytoplasm | 2.6.1.42 | BAT2 | -
valine transaminase | 2-oxoglutarate + L-valine <=> 3-methyl-2-oxobutanoate + L-glutamate | cytoplasm | 2.6.1.42 | BAT2 | -
2-oxo-4-methyl-3-carboxypentanoate decarboxylation | (2S)-2-isopropyl-3-oxosuccinate + H+ => 4-methyl-2-oxopentanoate + CO2 | mitochondrion | 2.6.1.42 | BAT1 | -
leucine transaminase | 2-oxoglutarate + L-leucine <=> 4-methyl-2-oxopentanoate + L-glutamate | mitochondrion | 2.6.1.42 | BAT1 | -
isoleucine transaminase | 2-oxoglutarate + L-isoleucine <=> (S)-3-methyl-2-oxopentanoate + L-glutamate | mitochondrion | 2.6.1.42 | BAT1 | -
valine transaminase, mitochondiral | 2-oxoglutarate + L-valine <=> 3-methyl-2-oxobutanoate + L-glutamate | mitochondrion | 2.6.1.42 | BAT1 | -
4-aminobutyrate transaminase | 2-oxoglutarate + gamma-aminobutyrate => L-glutamate + succinic semialdehyde | cytoplasm | 2.6.1.19 | UGA1 | -
acetyl-CoA C-acyltransferase (palmitoyl-CoA) | 3-oxooctadecanoyl-CoA + CoA => acetyl-CoA + palmitoyl-CoA | peroxisome | 2.3.1.16 | POT1 | -
acetyl-CoA C-acyltransferase (tetracosanoyl-CoA) | 3-oxohexacosanoyl-CoA + CoA => acetyl-CoA + tetracosanoyl-CoA | peroxisome | 2.3.1.16 | POT1 | -
acetyl-CoA C-acyltransferase (myristoyl-CoA) | 3-oxopalmitoyl-CoA + CoA => acetyl-CoA + myristoyl-CoA | peroxisome | 2.3.1.16 | POT1 | -
acetyl-CoA C-acetyltransferase | 2 acetyl-CoA <=> acetoacetyl-CoA + CoA | cytoplasm | 2.3.1.9 | ERG10 | -
hydroxymethylglutaryl CoA synthase | acetoacetyl-CoA + acetyl-CoA + H2O => 3-hydroxy-3-methylglutaryl-CoA + CoA + H+ | cytoplasm | 2.3.3.10 | ERG13 | -
acetyl-CoA C-acyltransferase (lauroyl-CoA) | 3-oxotetradecanoyl-CoA + CoA => acetyl-CoA + lauroyl-CoA | peroxisome | 2.3.1.16 | POT1 | -
acetyl-CoA C-acyltransferase (octanoyl-CoA) | 3-oxodecanoyl-CoA + CoA => acetyl-CoA + octanoyl-CoA | peroxisome | 2.3.1.16 | POT1 | -
acetyl-CoA C-acyltransferase (decanoyl-CoA) | 3-oxolauroyl-CoA + CoA => acetyl-CoA + decanoyl-CoA | peroxisome | 2.3.1.16 | POT1 | -
aldehyde dehydrogenase (acetaldehyde, NADP) | acetaldehyde + H2O + NADP(+) => acetate + 2 H+ + NADPH | cytoplasm | 1.2.1.4 | ALD6 | -
aldehyde dehydrogenase (acetylaldehyde, NAD) | acetaldehyde + H2O + NAD => acetate + 2 H+ + NADH | mitochondrion | 1.2.1.5 | ALD4 | -
aldehyde dehydrogenase (acetylaldehyde, NADP) | acetaldehyde + H2O + NADP(+) => acetate + 2 H+ + NADPH | mitochondrion | 1.2.1.5 | ALD5 or ALD4 | -
aldehyde dehydrogenase (indole-3-acetaldehyde, NAD) | H2O + indol-3-ylacetaldehyde + NAD => 2 H+ + indole-3-acetate + NADH | mitochondrion | 1.2.1.5 | ALD4 | -
aldehyde dehydrogenase (indole-3-acetaldehyde, NADP) | H2O + indol-3-ylacetaldehyde + NADP(+) => 2 H+ + indole-3-acetate + NADPH | cytoplasm | 1.2.1.4 | ALD6 | -
aldehyde dehydrogenase (indole-3-acetaldehyde, NADP) | H2O + indol-3-ylacetaldehyde + NADP(+) => 2 H+ + indole-3-acetate + NADPH | mitochondrion | 1.2.1.5 | ALD5 or ALD4 | -
Aminobutyraldehyde dehydrogenase | 4-aminobutanal + H2O + NAD => gamma-aminobutyrate + 2 H+ + NADH | mitochondrion | 1.2.1.5 | ALD4 | -
pyruvate dehydrogenase | CoA + NAD + pyruvate => acetyl-CoA + CO2 + NADH | mitochondrion | 1.2.4.1, 1.8.1.4, 2.3.1.12 | PDB1 and PDA1 and LPD1 and PDX1 and LAT1 | -
acetyl-CoA C-acetyltransferase | 2 acetyl-CoA <=> acetoacetyl-CoA + CoA | mitochondrion | 2.3.1.9 | ERG10 | -
hydroxymethylglutaryl CoA synthase | acetoacetyl-CoA + acetyl-CoA + H2O => 3-hydroxy-3-methylglutaryl-CoA + CoA + H+ | mitochondrion | 2.3.3.10 | ERG13 | -
acetyl-CoA C-acyltransferase (acetyl-CoA) | CoA + acetoacetyl-CoA => 2 acetyl-CoA | peroxisome | 2.3.1.16 | POT1 | -
acetyl-CoA C-acyltransferase (butanoyl-CoA) | CoA + 3-oxohexanoyl-CoA => acetyl-CoA + butanoyl-CoA | peroxisome | 2.3.1.16 | POT1 | -
acetyl-CoA C-acyltransferase (hexanoyl-CoA) | CoA + 3-oxooctanoyl-CoA => acetyl-CoA + hexanoyl-CoA | peroxisome | 2.3.1.16 | POT1 | -
acetyl-CoA C-acyltransferase (stearoyl-CoA) | CoA + 3-oxoicosanoyl-CoA => acetyl-CoA + stearoyl-CoA | peroxisome | 2.3.1.16 | POT1 | -
acetyl-CoA C-acyltransferase (icosanoyl-CoA) | CoA + 3-oxodocosanoyl-CoA => acetyl-CoA + icosanoyl-CoA | peroxisome | 2.3.1.16 | POT1 | -
acetyl-CoA C-acyltransferase (docosanoyl-CoA) | CoA + 3-oxotetracosanoyl-CoA => acetyl-CoA + docosanoyl-CoA | peroxisome | 2.3.1.16 | POT1 | -
acetyl-CoA C-acyltransferase (cis-tetradec-7-enoyl-CoA) | CoA + 3-oxo-cis-hexadec-9-enoyl-CoA => acetyl-CoA + cis-tetradec-7-enoyl-CoA | peroxisome | 2.3.1.16 | POT1 | -
acetyl-CoA C-acyltransferase (cis-dodec-5-enoyl-CoA) | CoA + 3-oxo-cis-tetradec-7-enoyl-CoA => acetyl-CoA + cis-dodec-5-enoyl-CoA | peroxisome | 2.3.1.16 | POT1 | -
acetyl-CoA C-acyltransferase (cis-dec-3-enoyl-CoA) | CoA + 3-oxo-cis-dodec-5-enoyl-CoA => acetyl-CoA + cis-dec-3-enoyl-CoA | peroxisome | 2.3.1.16 | POT1 | -
acetyl-CoA C-acyltransferase (cis-hexadec-7-enoyl-CoA) | CoA + 3-oxo-cis-octadec-9-enoyl-CoA => acetyl-CoA + cis-hexadec-7-enoyl-CoA | peroxisome | 2.3.1.16 | POT1 | -
acetyl-CoA C-acyltransferase (cis-tetradec-5-enoyl-CoA) | CoA + 3-oxo-cis-hexadec-7-enoyl-CoA => acetyl-CoA + cis-tetradec-5-enoyl-CoA | peroxisome | 2.3.1.16 | POT1 | -
acetyl-CoA C-acyltransferase (cis-dodec-3-enoyl-CoA) | CoA + 3-oxo-cis-tetradec-5-enoyl-CoA => acetyl-CoA + cis-dodec-3-enoyl-CoA | peroxisome | 2.3.1.16 | POT1 | -
glycine-cleavage complex (lipoamide) | dihydrolipoamide + NAD => H+ + lipoamide + NADH | mitochondrion | 1.2.4.2, 1.4.4.2, 1.8.1.4, 2.1.2.10, 2.3.1.61 | KGD2 and LPD1 and KGD1 | -
oxoglutarate dehydrogenase (lipoamide) | 2-oxoglutarate + H+ + lipoamide => CO2 + S(8)-succinyldihydrolipoamide | mitochondrion | 1.2.4.2, 1.8.1.4, 2.3.1.61 | KGD2 and LPD1 and KGD1 | -
oxoglutarate dehydrogenase (dihydrolipoamide S-succinyltransferase) | CoA + S(8)-succinyldihydrolipoamide => dihydrolipoamide + succinyl-CoA | mitochondrion | 1.2.4.2, 1.8.1.4, 2.3.1.61 | KGD2 and LPD1 and KGD1 | -

Subsystem: Valine, leucine and isoleucine degradation